Asthma - Ursus maritimus (polar bear)
KEGG pathway umr05310
Organism: Ursus maritimus (polar bear) (Eukaryotes > Animals > Mammals > Carnivora)
The steps and any description are KEGG's general ones. This genome's genes are matched to them by orthology.
Class: Human Diseases > Immune disease

Asthma is a complex syndrome with many clinical phenotypes in both adults and children. Its major characteristics include a variable degree of airflow obstruction, bronchial hyperresponsiveness, and airway inflammation. Inhaled allergens encounter antigen presenting cells (APC) that line the airway. Upon recognition of the antigen and activation by APC, naive T cells differentiate into TH2 cells. Activated TH2 stimulate the formation of IgE by B cells. IgE molecules bind to IgE receptors located on mast cells. The crosslinking of mast-cell-bound IgE by allergens leads to the release of biologically active mediators (histamine, leukotrienes) by means of degranulation and, so, to the immediate symptoms of allergy. Mast cells also release chemotactic factors that contribute to the recruitment of inflammatory cells, particularly eosinophils, whose proliferation and differentiation from bone marrow progenitors is promoted by IL-5. The activation of eosinophils leads to release of toxic granules and oxygen free radicals that lead to tissue damage and promote the development of chronic inflammation.

## Interactions and regulation (reference wiring, genes placed by orthology)
  Key: -> activation, -| inhibition, => induced expression, =| repressed expression, --- binding, -+- dissociation, ..> indirect effect, -/- lost interaction, ... state change.
  CD40LG -> CD40

## Genes
  TNF (103682322): tumor necrosis factor [K03156]
  CD40 (103669702): tumor necrosis factor receptor superfamily member 5 isoform X1 [K03160]
  CD40LG (103672841): CD40 ligand [K03161]
  103670504: interleukin 3 [K04736]
  IL5 (103663836): interleukin-5 [K05428]
  IL4 (103663832): interleukin-4 [K05430]
  IL9 (103663953): interleukin-9 [K05432]
  IL13 (103663833): LOW QUALITY PROTEIN: interleukin-13 [K05435]
  IL10 (103657674): interleukin-10 [K05443]
  103665506: MHC class II antigen [K06752]
  103665508: MHC class II antigen [K06752]
  103665509: MHC class II antigen [K06752]
  103665516: MHC class II antigen [K06752]
  103665517: MHC class II antigen [K06752]
  103665518: MHC class II antigen [K06752]
  103665519: MHC class II antigen [K06752]
  103665521: MHC class II antigen [K06752]
  103665522: MHC class II antigen [K06752]
  103665562: MHC class II antigen [K06752]
  FCER1G (103672015): high affinity immunoglobulin epsilon receptor subunit gamma [K07983]
  FCER1A (103672060): high affinity immunoglobulin epsilon receptor subunit alpha [K08089]
  103661310: high affinity immunoglobulin epsilon receptor subunit beta [K08090]
  103661312: membrane-spanning 4-domains subfamily A member 3 isoform X1 [K08090]
  103661314: high affinity immunoglobulin epsilon receptor subunit beta [K08090]
  PRG2 (103666112): bone marrow proteoglycan [K10786]
  EPX (103667464): eosinophil peroxidase [K10788; EC 1.11.1.7]
